Pyridoxal 5'-phosphate biosynthesis in Marinithermus hydrothermalis DSM 14884

Class: Cofactor biosynthesis. Proteins placed by automatic annotation (unreviewed entries).

Member: pyridoxal 5'-phosphate synthase (glutamine hydrolyzing) (EC 4.3.3.6). Genes: pdxS (Marky_1228, F2NQN0)
  aldehydo-D-ribose 5-phosphate + D-glyceraldehyde 3-phosphate + L-glutamine = pyridoxal 5'-phosphate + L-glutamate + phosphate + 3 H2O + H(+) [RHEA:31507]
Member: pyridoxal 5'-phosphate synthase (glutamine hydrolyzing) (EC 4.3.3.6); glutaminase (EC 3.5.1.2). Genes: pdxT (Marky_1227, F2NQM9)
  aldehydo-D-ribose 5-phosphate + D-glyceraldehyde 3-phosphate + L-glutamine = pyridoxal 5'-phosphate + L-glutamate + phosphate + 3 H2O + H(+) [RHEA:31507]
  L-glutamine + H2O = L-glutamate + NH4(+) [RHEA:15889]
